One subsystem of EMBL GEMs Desulfuromonas thiophila DSM 8987, a genome-scale metabolic model of Desulfuromonas thiophila DSM 8987: 5 reactions and 1 gene.
The model file names no subsystems; reactions are grouped by the subsystem or pathway that their identifiers have in BiGG, VMH, KEGG or MetaCyc, so a group may be only a fragment of its pathway.

- FADH2 + O2 + 4-Hydroxyphenylacetate => FAD + H2O + 3-4-Dihydroxyphenylacetate in the cytosol. 4 hydroxyphenylacetate 3 monooxygenase FADH2 (EC 1.14.14.9), no gene assigned.
- O2 + 3-4-Dihydroxyphenylacetate => H+ + 2-Hydroxy-5-carboxymethylmuconate-Semialdehyde in the cytosol. 3 4 dihydroxyphenylacetate 2 3 dioxygenase (EC 1.13.11.15), no gene assigned.
- H+ + 5-Carboxy-2-oxohept-3-enedioate => CO2 + 2-Hydroxyhepta-2-4-dienedioate in the cytosol. 5 carboxy 2 oxohept 3 enedioate decarboxylation, encoded by WP_092075796.1.
- H2O + 2-Hydroxyhepta-2-4-dienedioate => 4-Hydroxy-2-ketopimelate in the cytosol. 2hh24dd hydratase, no gene assigned.
- 4-Hydroxy-2-ketopimelate => Pyruvate + Succinic semialdehyde in the cytosol. 4h2kpi Lyase (EC 4.1.2.52), no gene assigned.

Subsystem: 4 hydroxyphenylacetate catabolism